Organism: Zoogloea dura. Proteins placed by automatic annotation (unreviewed entries).

Sub-pathway: (S)-malate from isocitrate
Step 2 of 2: malate synthase (EC 2.3.3.9). Genes: HHL15_12725 (A0A848GAQ2)
  glyoxylate + acetyl-CoA + H2O = (S)-malate + CoA + H(+) [RHEA:18181]

Pathway: glyoxylate cycle (carbohydrate metabolism) in Zoogloea dura.
